Steroid biosynthesis in Chaetorhynchus papuensis

Class: Lipid metabolism. Proteins placed by automatic annotation (unreviewed entries).

Other members. Genes: Cyp17a1 (CHAPAP_R00072, A0A7K8IGC4)
